Oxidative phosphorylation in Anaeromyxobacter dehalogenans 2CP-1

Class: Energy metabolism. Proteins placed by automatic annotation (unreviewed entries).

Member: cytochrome-c oxidase (EC 7.1.1.9). Genes: A2cp1_1677 (B8J5S3)
  4 Fe(II)-[cytochrome c] + O2 + 8 H(+)(in) = 4 Fe(III)-[cytochrome c] + 2 H2O + 4 H(+)(out) [RHEA:11436]
Other members. Genes: A2cp1_1332 (B8JGK5)
